# Steroid degradation - Martelella mediterranea
KEGG pathway mmed00984
Organism: Martelella mediterranea (Prokaryotes > Bacteria > Alphaproteobacteria > Martelella)
The steps and any description are KEGG's general ones. This genome's genes are matched to them by orthology.
Class: Metabolism > Xenobiotics biodegradation and metabolism

## Reactions
- 3-[(3aS,4S,5R,7aS)-5-Hydroxy-7a-methyl-1-oxooctahydro-1H-inden-4-yl]-3-oxopropanoyl-CoA => Acetyl-CoA + (3aS,4S,5R,7aS)-5-Hydroxy-7a-methyl-1-oxooctahydro-1H-indene-4-carboxyl-CoA. 3-[(3aS,4S,5R,7aS)-5-Hydroxy-7a-methyl-1-oxooctahydro-1H-inden-4-yl]-3-oxopropanoyl-CoA + CoA <=> (3aS,4S,5R,7aS)-5-Hydroxy-7a-methyl-1-oxooctahydro-1H-indene-4-carboxyl-CoA + Acetyl-CoA (R13479, EC 2.3.1.16). Catalysed by acetyl-CoA acyltransferase: fadA_1 (Mame_00508), fadA_2 (Mame_01580), fadA_3 (Mame_04629).
- 9-Carboxy-6-methyl-3,7-dioxononanoyl-CoA => Acetyl-CoA + 7-Carboxy-4-methyl-5-oxoheptanoyl-CoA. 9-Carboxy-6-methyl-3,7-dioxononanoyl-CoA + CoA <=> 7-Carboxy-4-methyl-5-oxoheptanoyl-CoA + Acetyl-CoA (R13483, EC 2.3.1.16). Catalysed by acetyl-CoA acyltransferase: fadA_1, fadA_2, fadA_3.
- 3,24-Dioxocholest-4-en-26-oyl-CoA => Propanoyl-CoA + 3-Oxochol-4-en-24-oyl-CoA. 3,24-Dioxocholest-4-en-26-oyl-CoA + CoA <=> 3-Oxochol-4-en-24-oyl-CoA + Propanoyl-CoA (R13467, EC 2.3.1.16). Catalysed by acetyl-CoA acyltransferase: fadA_1, fadA_2, fadA_3.
- 3,22-Dioxochol-4-en-24-oyl-CoA => Acetyl-CoA + 3-Oxopregnene-20-carboxyl-CoA. 3,22-Dioxochol-4-en-24-oyl-CoA + CoA <=> 3-Oxopregnene-20-carboxyl-CoA + Acetyl-CoA (R13471, EC 2.3.1.16). Catalysed by acetyl-CoA acyltransferase: fadA_1, fadA_2, fadA_3.
